A KEGG organism pathway
Organism: Microcystis protocystis (Prokaryotes > Bacteria > Cyanobacteriota > Microcystis)
Genes are placed on KEGG's reference pathway by orthology. The organism may not use every step.
Only part of this genome's gene assignments is listed here.

Reactions:
  dTDP-glucose => dTDP-4-oxo-6-deoxy-D-glucose. dTDP-glucose <=> dTDP-4-oxo-6-deoxy-D-glucose + H2O (R06513, EC 4.2.1.46). Catalysed by dTDP-glucose 4,6-dehydratase: rfbB (ACQY1X_02090).

This pathway is Acarbose and validamycin biosynthesis - Microcystis protocystis.
KEGG pathway mprc00525
Class: Metabolism > Biosynthesis of other secondary metabolites
